Organism: Nocardiopsis metallicus. Proteins placed by automatic annotation (unreviewed entries).

Sub-pathway: GMP from XMP (L-Gln route)
Step 1 of 1: GMP synthase (glutamine-hydrolyzing) (EC 6.3.5.2). Genes: guaA (HNR07_004079, A0A840WA21)
  XMP + L-glutamine + ATP + H2O = GMP + L-glutamate + AMP + diphosphate + 2 H(+) [RHEA:11680]

Pathway: GMP biosynthesis (purine metabolism) in Nocardiopsis metallicus.
